Organism: Marchantia polymorpha
Source: MapMan bin assignment (MapMan store resource 538)

Genes assigned to this bin (1):
- mapoly0149s0025

MapMan bin: Lipid metabolism > lipid trafficking > endoplasmic reticulum-plastid lipid transfer > TGD lipid importer complex > ATPase component TGD3
Identifier: 5.7.3.2.3
Parent bin: Lipid metabolism > lipid trafficking > endoplasmic reticulum-plastid lipid transfer > TGD lipid importer complex
